Galactose metabolism in Paenibacillus contaminans

Class: Carbohydrate metabolism. Proteins placed by automatic annotation (unreviewed entries).

Member: galactokinase (EC 2.7.1.6). Genes: galK (DQG23_39290, A0A329LN90)
  alpha-D-galactose + ATP = alpha-D-galactose 1-phosphate + ADP + H(+) [RHEA:13553]
Member: UDP-glucose--hexose-1-phosphate uridylyltransferase (EC 2.7.7.12). Genes: galT (DQG23_39300, A0A329LXT5)
  alpha-D-galactose 1-phosphate + UDP-alpha-D-glucose = alpha-D-glucose 1-phosphate + UDP-alpha-D-galactose [RHEA:13989]
Member: UDP-glucose 4-epimerase (EC 5.1.3.2). Genes: galE (DQG23_39295, A0A329LQM8)
  UDP-alpha-D-glucose = UDP-alpha-D-galactose [RHEA:22168]
